Entner-Doudoroff pathway in Stappia albiluteola

Class: Carbohydrate metabolism. Proteins placed by automatic annotation (unreviewed entries).

Member: phosphogluconate dehydratase (EC 4.2.1.12). Genes: edd (H2509_02785, A0A839AAV7)
  6-phospho-D-gluconate = 2-dehydro-3-deoxy-6-phospho-D-gluconate + H2O [RHEA:17277]
